DNA replication in Pseudopedobacter saltans DSM 12145

Class: Genetic information processing. Proteins placed by automatic annotation (unreviewed entries).

Member: ribonucleoside-diphosphate reductase (EC 1.17.4.1). Genes: Pedsa_1250 (F0SDS2)
  a 2'-deoxyribonucleoside 5'-diphosphate + [thioredoxin]-disulfide + H2O = a ribonucleoside 5'-diphosphate + [thioredoxin]-dithiol [RHEA:23252]
Other members. Genes: Pedsa_1249 (F0SDS1)
